Chromatin organisation > DNA homeostasis > DNA endonuclease (CAN)
Cucumis sativus, MapMan bin assignment (MapMan store resource 536)

Identifier: 12.6.1
Parent bin: Chromatin organisation > DNA homeostasis

Genes assigned to this bin (1):
- csav3_5g010670
